A KEGG organism pathway
Organism: Halalkaliarchaeum sp. AArc-CO (Prokaryotes > Archaea > Methanobacteriota > Halalkaliarchaeum)
The steps and any description are KEGG's general ones. This genome's genes are matched to them by orthology.

Reactions
* Succinate + Quinone => Fumarate + Hydroquinone. Quinone + Succinate <=> Hydroquinone + Fumarate (R02164, EC 1.3.5.1). Catalysed by succinate dehydrogenase flavoprotein subunit: sdhA (AArcCO_0754), sdhA2 (AArcCO_0755); succinate dehydrogenase iron-sulfur subunit: frdB (AArcCO_0753); succinate dehydrogenase cytochrome b subunit: sdhC (AArcCO_0751); succinate dehydrogenase membrane anchor subunit: sdhD (AArcCO_0752).
* Ubiquinone + NADH + H+ => Ubiquinol + NAD+. Ubiquinone + NADH + H+ + 4 H+ <=> Ubiquinol + NAD+ + 4 H+ (R11945, EC 7.1.1.2). Catalysed by NADH-quinone oxidoreductase subunit A: nuoA (AArcCO_1696); NADH-quinone oxidoreductase subunit B: nuoB (AArcCO_1697); NADH-quinone oxidoreductase subunit H: nuoH (AArcCO_1699); NADH-quinone oxidoreductase subunit I: nuoI (AArcCO_1700); NADH-quinone oxidoreductase subunit J: nuoJ2 (AArcCO_1702); NADH-quinone oxidoreductase subunit K: nuoK (AArcCO_1703); NADH-quinone oxidoreductase subunit L: nuoL (AArcCO_1704); NADH-quinone oxidoreductase subunit N: nuoN (AArcCO_1706); NADH-quinone oxidoreductase subunit C/D: nuoCD (AArcCO_1698).

Other genes on the map
* ndh (AArcCO_1078): NADH dehydrogenase, FAD-containing subunit [K03885; EC 1.6.5.9]
* ndh2 (AArcCO_2523): NADH dehydrogenase, FAD-containing subunit [K03885; EC 1.6.5.9]
* cyoE (AArcCO_0779): Polyprenyltransferase (cytochrome oxidase assembly factor) [K02257; EC 2.5.1.141]
* cyoB2 (AArcCO_1984): Heme/copper-type cytochrome/quinol oxidase, subunit 1 [K02274; EC 7.1.1.9]
* cyoB (AArcCO_1977): Heme/copper-type cytochrome/quinol oxidase, subunit 1 and 3 [K15408; EC 7.1.1.9]
* cyoA (AArcCO_1978): Heme/copper-type cytochrome/quinol oxidase, subunit 2 [K02275; EC 7.1.1.9]
* cyoA2 (AArcCO_1985): Heme/copper-type cytochrome/quinol oxidase, subunit 2 [K02275; EC 7.1.1.9]
* ctaA (AArcCO_2214): CtaA [K02259; EC 1.17.99.9]
* cydA (AArcCO_1835): Cytochrome bd-type quinol oxidase, subunit 1 [K00425; EC 7.1.1.7]
* appB (AArcCO_1836): Cytochrome bd-type quinol oxidase, subunit 2 [K00426; EC 7.1.1.7]
* ntpA (AArcCO_0036): Archaeal/vacuolar-type H+-ATPase subunit A [K02117; EC 7.1.2.2, 7.2.2.1]
* ntpB (AArcCO_0037): Archaeal/vacuolar-type H+-ATPase subunit B [K02118]
* ntpC (AArcCO_0034): Archaeal/vacuolar-type H+-ATPase subunit C [K02119]
* ntpD (AArcCO_0038): Archaeal/vacuolar-type H+-ATPase subunit D [K02120]
* ntpE (AArcCO_0033): Archaeal/vacuolar-type H+-ATPase subunit E [K02121]
* ntpG (AArcCO_0035): Archaeal/vacuolar-type H+-ATPase subunit F [K02122]
* ntpF (AArcCO_0030): Archaeal/vacuolar-type H+-ATPase subunit H [K02107]
* ntpI (AArcCO_0031): Archaeal/vacuolar-type H+-ATPase subunit I [K02123]
* ntpK (AArcCO_0032): Archaeal/vacuolar-type H+-ATPase subunit K [K02124]
* ppa (AArcCO_0073): Inorganic pyrophosphatase [K01507; EC 3.6.1.1]

The pathway described above: Oxidative phosphorylation - Halalkaliarchaeum sp. AArc-CO
KEGG pathway haaa00190
Class: Metabolism > Energy metabolism

Modules complete in this genome
* Succinate dehydrogenase, prokaryotes (M00149)
* Cytochrome c oxidase, prokaryotes (M00155)
* V/A-type ATPase, prokaryotes (M00159)
